A KEGG organism pathway
Organism: Enterococcus saccharolyticus (Prokaryotes > Bacteria > Bacilli > Enterococcus)
Genes are placed on KEGG's reference pathway by orthology. The organism may not use every step.
Only part of this genome's gene assignments is listed here.

## Reactions
* Acetyl-CoA => Malonyl-CoA. ATP + Acetyl-CoA + HCO3- <=> ADP + Orthophosphate + Malonyl-CoA (R00742, EC 6.4.1.2). Catalysed by acetyl-CoA carboxylase carboxyl transferase subunit beta: accD (ACMHDP_01005); acetyl-CoA carboxylase biotin carboxyl carrier protein: accB (ACMHDP_00990).
* 2-Oxoglutarate => Isocitrate. Isocitrate + NADP+ <=> 2-Oxoglutarate + CO2 + NADPH + H+ (R00267, EC 1.1.1.42). Catalysed by isocitrate dehydrogenase: icd (ACMHDP_07665).
* Isocitrate => cis-Aconitate. Isocitrate <=> cis-Aconitate + H2O (R01900, EC 4.2.1.3). Catalysed by aconitate hydratase A / 2-methylisocitrate dehydratase: acnA (ACMHDP_07660).
* cis-Aconitate => Citrate. Citrate <=> cis-Aconitate + H2O (R01325, EC 4.2.1.3). Catalysed by aconitate hydratase A / 2-methylisocitrate dehydratase: acnA.
* Formate + Tetrahydrofolate => 10-Formyltetrahydrofolate. Tetrahydrofolate + Formate + ATP <=> ADP + Orthophosphate + 10-Formyltetrahydrofolate (R00943, EC 6.3.4.3). Catalysed by formate--tetrahydrofolate ligase: ACMHDP_02555.
* Acetyl-CoA <=> Acetyl phosphate. Acetyl-CoA + Orthophosphate <=> CoA + Acetyl phosphate (R00230, EC 2.3.1.8). Catalysed by phosphate acetyltransferase: pta (ACMHDP_05480).

Name of this pathway: Carbon fixation pathways in prokaryotes - Enterococcus saccharolyticus
KEGG pathway esy00720
Class: Metabolism > Energy metabolism

Carbon fixation is an important pathway for autotrophs living in various environments. Plants and cyanobacteria fix CO2 as organic compounds using solar energy mainly by the reductive pentose phosphate cycle (also called Calvin cycle, Calvin-Benson cycle, or Calvin-Benson-Bassham cycle). There are, at least, five additional carbon fixation pathways known to exist in autotrophic bacteria and archaea, which differ in reducing compounds, energy source, and oxygen sensitivity of enzymes. (i) The reductive citric acid cycle (Arnon-Buchanan cycle) is found in microaerophiles and anaerobes, such as green sulfur bacteria. In one complete turn of this cycle, four molecules of CO2 are fixed by the enzymes that are sensitive to oxygen, resulting in the production of one molecule of oxaloacetate, which is itself an intermediate of the cycle. (ii) The reductive acetyl-CoA pathway (Wood-Ljungdahl pathway) is found in strictly anaerobic bacteria and archaea (Proteobacteria, Planctomycetes, Spirochaetes, and Euryarchaeota), some of which are methane-forming. A bifunctional enzyme, carbon monoxide dehydrogenase/acetyl-CoA synthase, catalyzes the reactions from CO2 to CO and from CO2 to a methyl group, and then to generate acetyl-CoA. (iii) The 3-hydroxypropionate bicycle is found in some green non-sulphur bacteria of the family Chloroflexaceae. In one complete turn of this bicycle, three molecules of bicarbonate are converted into one molecule of pyruvate. In addition, this bicycle provides the secondary benefit of useful intermediates for biosynthesis: acetyl-CoA, glyoxylate, and succinyl-CoA. (iv) The hydroxypropionate-hydroxybutyrate cycle is found in aerobic Crenarchaeota, Acidianus, Metallosphaera, and Sulfolobales. Some of the intermediates and the carboxylation reactions are the same as in the 3-hydroxypropionate bicycle. One complete turn of this cycle generates two molecules of acetyl-CoA, one of which is reutilized in the the cycle and the other is removed for cell material biosynthesis. (v) The dicarboxylate-hydroxybutyrate cycle was named after its intermediates: succinate (a kind of dicarboxylate) and hydroxybutyrate. This cycle has been found only in Ignicoccus hospitals, a strictly anaerobic hyperthermophilic archaea. Recent genome study suggests that this cycle may exist in Desulfurococcales (to which Ignicoccus belongs) and Thermoproteales (a taxon close to the origin of archaea). The first half of the cycle, from acetyl-CoA to succinate-CoA, corresponds to the reductive citric acid cycle and the latter half of the cycle, from succinate-CoA to two molecules of acetyl-CoA, corresponds to the hydroxypropionate-hydroxybutyrate cycle.

## Modules complete in this genome
* Phosphate acetyltransferase-acetate kinase pathway, acetyl-CoA => acetate (M00579)
